XMP biosynthesis via salvage pathway in Acinetobacter pseudolwoffii

Class: Purine metabolism. Proteins placed by automatic annotation (unreviewed entries).

Sub-pathway: XMP from xanthine
Step 1 of 1: xanthine phosphoribosyltransferase (EC 2.4.2.22). Genes: xpt (F906_00137, N9MDY0)
  XMP + diphosphate = xanthine + 5-phospho-alpha-D-ribose 1-diphosphate [RHEA:10800]
